D-alanine biosynthesis in Corallincola holothuriorum

Class: Amino-acid biosynthesis. Proteins placed by automatic annotation (unreviewed entries).

Sub-pathway: D-alanine from L-alanine
Step 1 of 1: alanine racemase (EC 5.1.1.1). Genes: alr (DU002_03560, A0A368NMC0)
  L-alanine = D-alanine [RHEA:20249]
